Cysteine Metabolism in Polymorphum gilvum SL003B 26A1
Subsystem of EMBL GEMs Polymorphum gilvum SL003B 26A1, a genome-scale metabolic model of Polymorphum gilvum SL003B 26A1. It holds 12 reactions and 21 genes.
The model file names no subsystems; reactions are grouped by the subsystem or pathway that their identifiers have in BiGG, VMH, KEGG or MetaCyc, so a group may be only a fragment of its pathway.

1. Alanyl aminopeptidase (cys-gly), EC 3.4.13.18
   Cys-Gly + H2O -> L-Cysteine + Glycine  (cytosol)
   Genes: WP_013653132.1 or WP_013653631.1 or WP_041375634.1

2. Cysteine synthase  Thiosulfate, EC 2.5.1.47, 2.5.1.49, 4.2.99.8
   O-Acetyl-L-serine + Reduced thioredoxin + Thiosulfate <-> Acetate + L-Cysteine + H+ + Sulfite + Oxidized thioredoxin  (cytosol)

3. Cysteine Desulfhydrase, EC 4.4.1.8
   L-Cysteine + H2O -> Hydrogen sulfide + Ammonium + Pyruvate  (cytosol)
   Genes: WP_041375485.1

4. Cysteine synthase, EC 2.5.1.65
   O-Acetyl-L-serine + Hydrogen sulfide -> Acetate + L-Cysteine + H+  (cytosol)
   Genes: WP_013650808.1 or WP_013652685.1 or WP_013652758.1

5. Sulfite reductase  NADPH2, EC 1.8.1.2
   5 H+ + 3 Nicotinamide adenine dinucleotide phosphate - reduced + Sulfite -> 3 H2O + Hydrogen sulfide + 3 Nicotinamide adenine dinucleotide phosphate  (cytosol)
   Genes: WP_013654750.1

6. Sulfate adenyltransferase, EC 2.7.7.4
   ATP + GTP + H2O + Sulfate -> Adenosine 5'-phosphosulfate + GDP + Phosphate + Diphosphate  (cytosol)
   Genes: WP_013652468.1 or (WP_013653446.1 and WP_013653813.1)

7. Adenylyl-sulfate kinase, EC 2.7.1.25
   Adenosine 5'-phosphosulfate + ATP -> ADP + H+ + 3'-Phosphoadenylyl sulfate  (cytosol)
   Genes: WP_013653760.1

8. Phosphoadenylyl-sulfate reductase (thioredoxin), EC 1.8.4.8
   3'-Phosphoadenylyl sulfate + Reduced thioredoxin -> 2 H+ + Adenosine 3',5'-bisphosphate + Sulfite + Oxidized thioredoxin  (cytosol)
   Genes: WP_013654262.1 or WP_013654910.1

9. 3',5'-bisphosphate nucleotidase, EC 3.1.3.7
   H2O + Adenosine 3',5'-bisphosphate -> AMP + Phosphate  (cytosol)
   Genes: WP_013652942.1 or WP_013653781.1

10. Phosphoadenylyl-sulfate reductase (glutaredoxin), EC 1.8.4.8
   Glutaredoxin (reduced) + 3'-Phosphoadenylyl sulfate -> Glutaredoxin (oxidized) + 2 H+ + Adenosine 3',5'-bisphosphate + Sulfite  (cytosol)
   Genes: WP_013652319.1 or WP_041375762.1

11. Serine O-acetyltransferase, EC 2.3.1.30
   Acetyl-CoA + L-Serine <-> O-Acetyl-L-serine + Coenzyme A  (cytosol)
   Genes: WP_013652374.1 or WP_013653099.1

12. O-acetyl-L-serine sulfhydrylase, EC 2.5.1.47
   O-Acetyl-L-serine + Thiosulfate -> Acetate + S-Sulfo-L-cysteine  (cytosol)
   Genes: WP_013651702.1